Glycolysis / Gluconeogenesis in Qaidamihabitans albus
Subsystem of 2795733.3 (emmamglass/ProbioticsAndWomensHealth), a genome-scale metabolic model of Qaidamihabitans albus. It holds 32 reactions and 118 genes.
The model file names no subsystems; reactions are grouped by the subsystem or pathway that their identifiers have in BiGG, VMH, KEGG or MetaCyc, so a group may be only a fragment of its pathway.
Gene identifiers with a prefix, such as toy:FO059_07865, appear to be sequence matches in KEGG and can belong to other species.

1. ALCOHOL-DEHYDROG-RXN (rxn38034_c), EC 1.1.1.1, 1.1.1.71
   Ethanol + NAD <=> Acetaldehyde + NADH + H+  (cytosol)
   Genes: toy:FO059_07865 or tcu:Tcur_2810 or rha:RHA1_ro11170 or pmad:BAY61_23420 or sso:SSO1646 or rcr:NCTC10994_04193 or tvo:TVG1348694 or apra:G3A50_03980 or mkn:MKAN_07995 or rle:pRL120042 or roy:G3A56_03155 or msm:MSMEG_6616 or esi:Exig_1536 or mhas:MHAS_01834 or nah:F5544_23755

2. Aldehyde Dehydrogenase, Putative (Aldh) (rxn31362_c), EC 1.2.1.3, 1.2.1.5
   H2O + NAD + Acetaldehyde <=> NADH + Acetate + 2 H+  (cytosol)
   Genes: lne:FZC33_13405 or sco:SCO5679 or mmar:MODMU_2923 or bme:BMEII0141 or mes:Meso_0804 or aab:A4R43_34840 or asd:AS9A_0993 or tfu:Tfu_0744 or nml:Namu_1348 or kal:KALB_3418 or mdu:MDUV_35040 or amyy:YIM_06090 or sld:T261_1630 or psul:AU252_01555 or pecq:AD017_11970

3. Acetyl-Coa Synthetase (rxn30338_c), EC 6.2.1.1
   ATP + CoA + Acetate => PPi + AMP + Acetyl-CoA + H+  (cytosol)
   Genes: tos:Theos_1269 or tsc:TSC_c07440 or aab:A4R43_27085 or ali:AZOLI_p10191 or sacc:EYD13_19960 or kal:KALB_314 or paut:Pdca_49030 or msv:Mesil_1587 or amq:AMETH_2995 or sacc:EYD13_07860 or hyb:Q5W_03760 or rch:RUM_09930

4. pyruvate synthase (rxn35453_c), EC 1.2.7.-, 1.2.7.1
   CoA + Pyruvate + 2 Oxidizedferredoxin <=> CO2 + Acetyl-CoA + H+ + 2 Reducedferredoxin  (cytosol)
   Genes: pmad:BAY61_02245 or pmad:BAY61_02240

5. Acetate--Coa Ligase (Adp-Forming) (rxn31758_c), EC 6.2.1.13
   ATP + CoA + Acetate <=> ADP + Phosphate + Acetyl-CoA  (cytosol)
   Genes: tga:TGAM_1201 or pfu:PF0532 or pfm:Pyrfu_1411 or trl:A3L10_06605 or pab:PAB1937 or psuu:Psuf_001380

6. DIHYDLIPACETRANS-RXN (rxn38077_c), EC 2.3.1.12
   Acetyl-CoA + Dihydrolipoamide <=> CoA + S-Acetyldihydrolipoamide  (cytosol)
   Genes: pmad:BAY61_31195 or aak:AA2016_5921 or nag:AArcMg_1569 or aab:A4R43_41765 or pmad:BAY61_07555 or sen:SACE_2405

7. 2-(alpha-Hydroxyethyl)thiamine diphosphate:lipoamide (rxn34254_c), EC 1.2.4.1
   Lipoamide + 2-Hydroxyethyl-ThPP <=> TPP + S-Acetyldihydrolipoamide  (cytosol)
   Genes: ppd:Ppro_1027 or sacc:EYD13_07850 or amyy:YIM_47240 or amq:AMETH_5177 or pmad:BAY61_31185 or sen:SACE_2407

8. pyruvate dehydrogenase E1 component alpha subunit (rxn31361_c), EC 1.2.4.1, 2.2.1.6, 4.1.1.1
   Pyruvate + TPP + H+ => 2-Hydroxyethyl-ThPP + CO2  (cytosol)
   Genes: ppd:Ppro_1027 or pmad:BAY61_25755 or sacc:EYD13_07850 or amyy:YIM_47240 or pmad:BAY61_23610 or amq:AMETH_5177 or pmad:BAY61_06315 or pmad:BAY61_31185 or sen:SACE_5632 or bxb:DR64_8139 or sen:SACE_2407 or amyy:YIM_09650 or pmad:BAY61_20280 or psuu:Psuf_003700

9. Enzyme N6-(Dihydrolipoyl)Lysine:Nad+ Oxidoreductase; Dihydrolipoyl Dehydrogenase (rxn31329_c), EC 1.8.1.4
   Dihydrolipoamide-E + NAD <=> Enzyme N6-(lipoyl)lysine + NADH + H+  (cytosol)
   Genes: lic:LIC_11803 or gob:Gobs_2965 or cthm:CFE_2278 or thef:E1B22_11865 or pmad:BAY61_07460 or nsr:NS506_03143 or keb:GXN75_02800 or pmad:BAY61_08135 or tki:TKV_c19870

10. Protein-N(pai)-phosphohistidine:sugar N(pai)-phosphotransferase (rxn06678_c), EC 2.7.1.69
   Salicin + Protein N-pros-phosphohistidine <=> Salicin-6P + Protein histidine  (cytosol)
   Genes: svi:Svir_15410

11. Protein-N(pai)-phosphohistidine:sugar N(pai)-phosphotransferase (rxn15363_c), EC 2.7.1.69
   Protein N-pros-phosphohistidine + ALPHA-D-GLUCOSE <=> Protein histidine + 6-O-phosphonato-alpha-D-glucopyranose  (cytosol)
   Genes: svi:Svir_15410

12. Protein-N(pai)-phosphohistidine:sugar N(pai)-phosphotransferase (rxn06860_c), EC 2.7.1.69
   Ursin + Protein N-pros-phosphohistidine <=> Arbutin-6P + Protein histidine  (cytosol)
   Genes: svi:Svir_15410

13. RXN-6182 (rxn38399_c), EC 5.3.1.9
   6-O-phosphonato-alpha-D-glucopyranose <=> 6-O-phosphonato-beta-D-fructofuranose  (cytosol)
   Genes: mtem:GCE86_30500 or aori:SD37_15010 or sniv:SFSGTM_15350

14. D-fructose 1,6-diphosphatase (rxn30665_c), EC 3.1.3.11
   1,6-di-O-phosphonato-beta-D-fructofuranose + H2O <=> Phosphate + 6-O-phosphonato-beta-D-fructofuranose  (cytosol)
   Genes: sacc:EYD13_17475 or sen:SACE_2420

15. 6-phosphofructokinase (rxn38004_c), EC 2.7.1.11
   ATP + 6-O-phosphonato-beta-D-fructofuranose <=> ADP + H+ + 1,6-di-O-phosphonato-beta-D-fructofuranose  (cytosol)
   Genes: aab:A4R43_16320

16. 1,6-Diphosphofructose aldolase (rxn38097_c), EC 4.1.2.13
   1,6-di-O-phosphonato-beta-D-fructofuranose <=> Glycerone-phosphate + Glyceraldehyde3-phosphate  (cytosol)
   Genes: sen:SACE_2420 or pmad:BAY61_30725

17. Triosephosphate Isomerase (rxn33035_c), EC 5.3.1.1
   Glyceraldehyde3-phosphate <=> Glycerone-phosphate  (cytosol)
   Genes: pmad:BAY61_19785 or salr:FQU85_08820

18. D-glyceraldehyde 3-phosphate:NADP+ oxidoreductase (rxn00779_c), EC 1.2.1.9
   H2O + NADP + Glyceraldehyde3-phosphate <=> NADPH + 2 H+ + 3-Phosphoglycerate  (cytosol)
   Genes: ttr:Tter_1239

19. 2-Phospho-D-glycerate 2,3-phosphomutase (rxn35234_c), EC 5.4.2.1, 5.4.2.11, 5.4.2.12
   3-Phosphoglycerate <=> 2-Phospho-D-glycerate  (cytosol)
   Genes: pmad:BAY61_21515 or mph:MLP_17010 or oto:ADJ79_06840 or svi:Svir_02670 or scx:AS200_29250 or msc:BN69_2031

20. 14-3-2-protein (rxn37953_c), EC 4.2.1.11
   2-Phospho-D-glycerate <=> H2O + Phosphoenolpyruvate  (cytosol)
   Genes: pfla:Pflav_081640 or aab:A4R43_23920

21. Gtp:Oxaloacetate Carboxy-Lyase (Adding Gtp;Phosphoenolpyruvate-Forming) (rxn00305_c), EC 4.1.1.32
   Oxaloacetate + GTP <=> CO2 + GDP + Phosphoenolpyruvate  (cytosol)
   Genes: pmad:BAY61_31295 or tbz:BK011_03200

22. ATP:pyruvate 2-O-phosphotransferase (rxn35242_c), EC 2.7.1.40
   ADP + Phosphoenolpyruvate + H+ <=> ATP + Pyruvate  (cytosol)
   Genes: mlp:MLM_2537 or pmad:BAY61_10755

23. 3-PGK (rxn38257_c), EC 2.7.2.3
   ATP + 3-Phosphoglycerate <=> ADP + 1,3-Bisphospho-D-glycerate  (cytosol)
   Genes: pmad:BAY61_19790

24. 3-phosphoglyceraldehyde dehydrogenase (rxn38113_c), EC 1.2.1.12, 1.2.1.59
   NAD + Phosphate + Glyceraldehyde3-phosphate <=> NADH + H+ + 1,3-Bisphospho-D-glycerate  (cytosol)
   Genes: aoi:AORI_4638 or pmad:BAY61_19795

25. ATP:alpha-D-glucose 6-phosphotransferase (rxn38359_c), EC 2.7.1.1, 2.7.1.2
   ATP + ALPHA-D-GLUCOSE <=> ADP + H+ + 6-O-phosphonato-alpha-D-glucopyranose  (cytosol)
   Genes: amyy:YIM_14120 or ica:Intca_1972 or spun:BFF78_23360 or atm:ANT_08960 or upi:EJG51_007175 or art:Arth_0580 or thep:DYI95_002285

26. Phosphoglucomutase (rxn33867_c), EC 5.4.2.2, 5.4.2.5
   Glucose-1-phosphate <=> D-glucose-6-phosphate  (cytosol)
   Genes: salx:SALLE_v1c03860

27. Glucose-6-Phosphate Isomerase (rxn34220_c), EC 5.1.3.15, 5.3.1.9
   D-glucose-6-phosphate <=> beta-D-Glucose 6-phosphate  (cytosol)
   Genes: splb:SFPGR_17730 or mtem:GCE86_30500 or aori:SD37_15010 or sniv:SFSGTM_15350

28. Glucose-6-Phosphate Isomerase (rxn33486_c), EC 5.3.1.9
   beta-D-Glucose 6-phosphate <=> D-fructose-6-phosphate  (cytosol)
   Genes: mtem:GCE86_30500 or aori:SD37_15010 or sniv:SFSGTM_15350

29. Glucokinase (rxn33404_c), EC 2.7.1.1, 2.7.1.2
   ATP + beta-D-Glucose <=> ADP + H+ + beta-D-Glucose 6-phosphate  (cytosol)
   Genes: amyy:YIM_14120 or ica:Intca_1972 or spun:BFF78_23360 or atm:ANT_08960 or upi:EJG51_007175 or art:Arth_0580 or thep:DYI95_002285

30. Aldose 1-epimerase (rxn34185_c), EC 5.1.3.3
   D-Glucose <=> beta-D-Glucose  (cytosol)
   Genes: amq:AMETH_6213 or aab:A4R43_10380

31. Alpha-D-Glucose-1-Phosphate Phosphohydrolase (rxn15095_c), EC 3.1.3.10
   H2O + Glucose-1-phosphate => Phosphate + ALPHA-D-GLUCOSE  (cytosol)
   Genes: tsc:TSC_c21460 or ngv:CDO52_24030

32. Itp:Oxaloacetate Carboxy-Lyase (Adding Itp; Phosphoenolpyruvate-Forming) (rxn00519_c), EC 4.1.1.32
   Oxaloacetate + ITP => CO2 + Phosphoenolpyruvate + IDP  (cytosol)
   Genes: pmad:BAY61_31295 or tbz:BK011_03200

Genes: toy:FO059_07865, tcu:Tcur_2810, rha:RHA1_ro11170, pmad:BAY61_23420, sso:SSO1646, rcr:NCTC10994_04193, tvo:TVG1348694, apra:G3A50_03980, mkn:MKAN_07995, rle:pRL120042, roy:G3A56_03155, msm:MSMEG_6616, esi:Exig_1536, mhas:MHAS_01834, nah:F5544_23755, lic:LIC_11803, gob:Gobs_2965, cthm:CFE_2278, thef:E1B22_11865, pmad:BAY61_07460, nsr:NS506_03143, keb:GXN75_02800, pmad:BAY61_08135, tki:TKV_c19870, splb:SFPGR_17730, mtem:GCE86_30500, aori:SD37_15010, sniv:SFSGTM_15350, tos:Theos_1269, tsc:TSC_c07440, aab:A4R43_27085, ali:AZOLI_p10191, sacc:EYD13_19960, kal:KALB_314, paut:Pdca_49030, msv:Mesil_1587, amq:AMETH_2995, sacc:EYD13_07860, hyb:Q5W_03760, rch:RUM_09930, pmad:BAY61_19785, salr:FQU85_08820, svi:Svir_15410, lne:FZC33_13405, sco:SCO5679, mmar:MODMU_2923, bme:BMEII0141, mes:Meso_0804, aab:A4R43_34840, asd:AS9A_0993, tfu:Tfu_0744, nml:Namu_1348, kal:KALB_3418, mdu:MDUV_35040, amyy:YIM_06090, sld:T261_1630, psul:AU252_01555, pecq:AD017_11970, amyy:YIM_14120, ica:Intca_1972, spun:BFF78_23360, atm:ANT_08960, upi:EJG51_007175, art:Arth_0580, thep:DYI95_002285, ppd:Ppro_1027, pmad:BAY61_25755, sacc:EYD13_07850, amyy:YIM_47240, pmad:BAY61_23610, amq:AMETH_5177, pmad:BAY61_06315, pmad:BAY61_31185, sen:SACE_5632, bxb:DR64_8139, sen:SACE_2407, amyy:YIM_09650, pmad:BAY61_20280, psuu:Psuf_003700, ttr:Tter_1239, pmad:BAY61_02245, pmad:BAY61_02240, tga:TGAM_1201, pfu:PF0532, pfm:Pyrfu_1411, trl:A3L10_06605, pab:PAB1937, psuu:Psuf_001380, salx:SALLE_v1c03860, sacc:EYD13_17475, sen:SACE_2420, pmad:BAY61_21515, mph:MLP_17010, oto:ADJ79_06840, svi:Svir_02670, scx:AS200_29250, msc:BN69_2031, pmad:BAY61_30725, aab:A4R43_16320, pmad:BAY61_31195, aak:AA2016_5921, nag:AArcMg_1569, aab:A4R43_41765, pmad:BAY61_07555, sen:SACE_2405, aoi:AORI_4638, pmad:BAY61_19795, amq:AMETH_6213, aab:A4R43_10380, tsc:TSC_c21460, ngv:CDO52_24030, pmad:BAY61_31295, tbz:BK011_03200, pmad:BAY61_19790, pfla:Pflav_081640, aab:A4R43_23920, mlp:MLM_2537, pmad:BAY61_10755